# O-Antigen repeat unit biosynthesis - Aeromicrobium wangtongii
KEGG pathway awn00542
Organism: Aeromicrobium wangtongii (Prokaryotes > Bacteria > Actinomycetota > Aeromicrobium)
The steps and any description are KEGG's general ones. This genome's genes are matched to them by orthology.
Class: Metabolism > Glycan biosynthesis and metabolism

[Genes]
  NQV15_13145: undecaprenyl/decaprenyl-phosphate alpha-N-acetylglucosaminyl 1-phosphate transferase [K02851; EC 2.7.8.33, 2.7.8.35]
